# Sphingolipid metabolism - Enterobacter hormaechei subsp. hormaechei
KEGG pathway eclz00600
Organism: Enterobacter hormaechei subsp. hormaechei (Prokaryotes > Bacteria > Enterobacteria > Enterobacter)
Genes are placed on KEGG's reference pathway by orthology. The organism may not use every step.
Class: Metabolism > Lipid metabolism

Reactions:
- Lactosylceramide => Glucosylceramide. Lactosylceramide + H2O <=> Glucosylceramide + D-Galactose (R03355, EC 3.2.1.23). Catalysed by beta-galactosidase: lacZ (LI64_05240), lacZ (LI64_18105).
- Gangliotriaosylceramide-II3 sulfate => Lactosylceramide sulfate. Gangliotriaosylceramide-II3 sulfate + H2O <=> Lactosylceramide sulfate + N-Acetyl-D-galactosamine (R12963, EC 3.2.1.52). Catalysed by hexosaminidase: LI64_02665.
- Globoside => alpha-D-Galactosyl-(1->4)-beta-D-galactosyl-(1->4)-beta-D-glucosyl-(1<->1)-ceramide. alpha-D-Galactosyl-(1->4)-beta-D-galactosyl-(1->4)-beta-D-glucosyl-(1<->1)-ceramide + N-Acetyl-D-galactosamine <=> Globoside + H2O (R04184, EC 3.2.1.52). Catalysed by hexosaminidase: LI64_02665.
- N-Acetyl-D-galactosaminyl-(N-acetylneuraminyl)-D-galactosyl-D-glucosylceramide => GM3. N-Acetyl-D-galactosaminyl-(N-acetylneuraminyl)-D-galactosyl-D-glucosylceramide + H2O <=> GM3 + N-Acetyl-D-galactosamine (R04586, EC 3.2.1.52). Catalysed by hexosaminidase: LI64_02665.
- GA2 => Lactosylceramide. GA2 + H2O <=> Lactosylceramide + N-Acetyl-D-galactosamine (R03492, EC 3.2.1.52). Catalysed by hexosaminidase: LI64_02665.

Compounds on the reference map, across all species:
L-Serine; Palmitoyl-CoA; N-Acylsphingosine; Sphingosine; Ethanolamine phosphate; Sphingomyelin; Sphinganine; Sphinganine 1-phosphate; Glucosylceramide; Lactosylceramide; Psychosine; Galactosylceramide; 3-Dehydrosphinganine; Ceramide 1-phosphate; D-Glucosylsphingosine; Globoside; Lactosylceramide sulfate; Sphingosyl-phosphocholine; GM3; alpha-D-Galactosyl-(1->4)-beta-D-galactosyl-(1->4)-beta-D-glucosyl-(1<->1)-ceramide; N-Acetyl-D-galactosaminyl-(N-acetylneuraminyl)-D-galactosyl-D-glucosylceramide; D-Galactosyl-N-acetyl-D-galactosaminyl-(N-acetylneuraminyl)-D-galactosyl-D-glucosylceramide; Ceramide 2-aminoethylphosphonate; Ceramide phosphoethanolamine; Sphingosine 1-phosphate; Sulfatide; Digalactosylceramide; Digalactosylceramide sulfate; GM4; GA2; GA1; Dihydroceramide; Phytosphingosine; Phytoceramide; Gangliotriaosylceramide-II3 sulfate; Oxidized ceramide

Related pathways:
- Glycine, serine and threonine metabolism
